AGORA2 Serratia fonticola RB 25: Vitamin B6 metabolism
Organism: Serratia fonticola RB 25
12 reactions and 10 genes.

1. Erythrose 4-phosphate dehydrogenase (E4PD), EC 1.2.1.72
   D-Erythrose 4-phosphate + Water + Nicotinamide adenine dinucleotide ⇌ 4-Phospho-D-erythronate + 2 proton + Nicotinamide adenine dinucleotide - reduced  (cytosol)
   Genes: g.214943.CDS.750 or g.214943.CDS.1544
   MetaNetX MNXR1822

2. Erythronate 4-phosphate (4per) dehydrogenase (PERD), EC 1.1.1.290
   4-Phospho-D-erythronate + Nicotinamide adenine dinucleotide ⇌ proton + Nicotinamide adenine dinucleotide - reduced + 2-Oxo-3-hydroxy-4-phosphobutanoate  (cytosol)
   Genes: g.214943.CDS.658
   MetaNetX MNXR4160

3. O-Phospho-4-hydroxy-L-threonine:2-oxoglutarate aminotransferase (OHPBAT), EC 2.6.1.52
   L-glutamate + 2-Oxo-3-hydroxy-4-phosphobutanoate ⇌ 2-Oxoglutarate + O-Phospho-4-hydroxy-L-threonine  (cytosol)
   Genes: g.214943.CDS.4178
   MetaNetX MNXR32039

4. 4-Hydroxy-L-threonine synthase (4HTHRS), EC 4.2.3.1
   Water + O-Phospho-4-hydroxy-L-threonine → 4-Hydroxy-L-threonine + hydrogenphosphate  (cytosol)
   Genes: g.214943.CDS.3388
   MetaNetX MNXR239

5. NAD-dependent threonine 4-phosphate dehydrogenase (PHTHRDH), EC 1.1.1.262
   Nicotinamide adenine dinucleotide + O-Phospho-4-hydroxy-L-threonine ⇌ 2-Amino-3-oxo-4-phosphonooxybutyrate + proton + Nicotinamide adenine dinucleotide - reduced  (cytosol)
   Genes: g.214943.CDS.3848 or g.214943.CDS.3848
   MetaNetX MNXR85368

6. 4-hydroxythreonine-4-phosphate dehydrogenase (AMOPBHL), EC 1.1.1.262
   2-Amino-3-oxo-4-phosphonooxybutyrate + proton → 3-Amino-2-oxopropyl phosphate + Carbon dioxide  (cytosol)
   Genes: g.214943.CDS.3848
   MetaNetX MNXR85587

7. pyridoxine 5-phosphate synthase (PDX5PSYN), EC 2.6.99.2
   3-Amino-2-oxopropyl phosphate + 1-deoxy-D-xylulose 5-phosphate → 2 Water + proton + Pyridoxine 5-phosphate + hydrogenphosphate  (cytosol)
   Genes: g.214943.CDS.1000
   MetaNetX MNXR8716

8. Pyridoxine 5-Phosphate Oxidase (PDX5PO), EC 1.4.3.5
   O2 + Pyridoxine 5-phosphate → Hydrogen peroxide + Pyridoxal 5-phosphate  (cytosol)
   Genes: g.214943.CDS.4168
   MetaNetX MNXR4138

9. Pyridoxamine Kinase (PYDAMK), EC 2.7.1.35
   ATP + Pyridoxamine → ADP + proton + Pyridoxamine 5-phosphate  (cytosol)
   Genes: g.214943.CDS.4443 or g.214943.CDS.3094
   Rhea 25107; KEGG R02493; MetaNetX MNXR103357

10. Pyridoxamine 5-Phosphate Oxidase (PYAM5POr), EC 1.4.3.5
   Water + O2 + Pyridoxamine 5-phosphate → Hydrogen peroxide + Ammonium + Pyridoxal 5-phosphate  (cytosol)
   Genes: g.214943.CDS.4168
   MetaNetX MNXR84084

11. Pyridoxal Kinase (PYDXK), EC 2.7.1.35
   ATP + Pyridoxal → ADP + proton + Pyridoxal 5-phosphate  (cytosol)
   Genes: g.214943.CDS.4443 or g.214943.CDS.3094
   Rhea 10227; KEGG R00174; MetaNetX MNXR103361

12. Pyridoxine Kinase (PYDXNK), EC 2.7.1.35
   ATP + Pyridoxine → ADP + proton + Pyridoxine 5-phosphate  (cytosol)
   Genes: g.214943.CDS.4443 or g.214943.CDS.3094
   Rhea 25111; KEGG R01909; MetaNetX MNXR103362